Organism: Acetobacter pomorum. Proteins placed by automatic annotation (unreviewed entries).

Member: ribonucleoside-diphosphate reductase (EC 1.17.4.1). Genes: CSR02_11175 (A0A2G4RAE4), CSR02_11180 (A0A2G4RAX7), CSR02_01160 (A0A2G4RFP4)
  a 2'-deoxyribonucleoside 5'-diphosphate + [thioredoxin]-disulfide + H2O = a ribonucleoside 5'-diphosphate + [thioredoxin]-dithiol [RHEA:23252]

Pathway: DNA replication (genetic information processing) in Acetobacter pomorum.
